One subsystem of EMBL GEMs Alicyclobacillus ferrooxydans TC 34, a genome-scale metabolic model of Alicyclobacillus ferrooxydans TC 34: 101 reactions and 99 genes.
The model file names no subsystems; reactions are grouped by the subsystem or pathway that their identifiers have in BiGG, VMH, KEGG or MetaCyc, so a group may be only a fragment of its pathway.

1. 4-aminobenzoate synthase, EC 4.1.3.38
   4-amino-4-deoxychorismate -> 4-Aminobenzoate + H+ + Pyruvate  (cytosol)
   Genes: WP_054971603.1

2. Dihydropteroate synthase, EC 2.5.1.15
   4-Aminobenzoate + 6-hydroxymethyl-dihydropterin pyrophosphate -> Dihydropteroate + Diphosphate  (cytosol)
   Genes: WP_054969469.1

3. Dihydrofolate synthase, EC 6.3.2.17
   ATP + Dihydropteroate + L-Glutamate -> ADP + 7,8-Dihydrofolate + H+ + Phosphate  (cytosol)
   Genes: WP_083485961.1 or WP_083486272.1

4. Dihydrofolate reductase, EC 1.5.1.3
   7,8-Dihydrofolate + H+ + NADPH <-> NADP+ + 5,6,7,8-Tetrahydrofolate  (cytosol)

5. 1-deoxy-D-xylulose 5-phosphate synthase, EC 2.2.1.7
   Glyceraldehyde 3-phosphate + H+ + Pyruvate -> CO2 + 1-deoxy-D-xylulose 5-phosphate  (cytosol)
   Genes: WP_054969695.1

6. 1-deoxy-D-xylulose reductoisomerase, EC 1.1.1.267
   1-deoxy-D-xylulose 5-phosphate + H+ + NADPH -> 2-C-methyl-D-erythritol 4-phosphate + NADP+  (cytosol)
   Genes: WP_054971388.1

7. 2-C-methyl-D-erythritol 4-phosphate cytidylyltransferase, EC 2.7.7.60
   2-C-methyl-D-erythritol 4-phosphate + CTP + H+ -> 4-(cytidine 5'-diphospho)-2-C-methyl-D-erythritol + Diphosphate  (cytosol)
   Genes: WP_083486099.1

8. 4-(cytidine 5'-diphospho)-2-C-methyl-D-erythritol kinase, EC 2.7.1.148
   4-(cytidine 5'-diphospho)-2-C-methyl-D-erythritol + ATP -> 2-phospho-4-(cytidine 5'-diphospho)-2-C-methyl-D-erythritol + ADP + H+  (cytosol)
   Genes: WP_054968371.1

9. 2-C-methyl-D-erythritol 2,4-cyclodiphosphate synthase, EC 4.6.1.12
   2-phospho-4-(cytidine 5'-diphospho)-2-C-methyl-D-erythritol -> 2-C-methyl-D-erythritol 2,4-cyclodiphosphate + CMP  (cytosol)
   Genes: WP_054968818.1

10. 2C-methyl-D-erythritol 2,4 cyclodiphosphate dehydratase
   2-C-methyl-D-erythritol 2,4-cyclodiphosphate + NADH -> 1-hydroxy-2-methyl-2-(E)-butenyl 4-diphosphate + H2O + NAD+  (cytosol)
   Genes: WP_054969019.1

11. 1-hydroxy-2-methyl-2-(E)-butenyl 4-diphosphate reductase (dmpp), EC 1.17.1.2
   H+ + 1-hydroxy-2-methyl-2-(E)-butenyl 4-diphosphate + NADH -> Dimethylallyl diphosphate + H2O + NAD+  (cytosol)
   Genes: WP_054969293.1 or WP_054969429.1

12. Dimethylallyltranstransferase, EC 2.5.1.1
   Dimethylallyl diphosphate + Isopentenyl diphosphate -> Geranyl diphosphate + Diphosphate  (cytosol)
   Genes: WP_054969694.1

13. Geranyltranstransferase, EC 2.5.1.10
   Geranyl diphosphate + Isopentenyl diphosphate -> Farnesyl diphosphate + Diphosphate  (cytosol)
   Genes: WP_054969694.1

14. Heme O synthase, EC 2.5.1.-
   Farnesyl diphosphate + H2O + Protoheme -> Heme O + Diphosphate  (cytosol)
   Genes: WP_054969037.1 or WP_083486473.1

15. Octaprenyl pyrophosphate synthase, EC 2.5.1.90
   Farnesyl diphosphate + 5 Isopentenyl diphosphate -> All-trans-Octaprenyl diphosphate + 5 Diphosphate  (cytosol)

16. 1,4-dihydroxy-2-naphthoate octaprenyltransferase
   1,4-Dihydroxy-2-naphthoate + All-trans-Octaprenyl diphosphate -> 2-Demethylmenaquinone 8 + CO2 + H+ + Diphosphate  (cytosol)

17. S-adenosylmethione:2-demethylmenaquinone methyltransferase
   2-Demethylmenaquinone 8 + S-Adenosyl-L-methionine -> S-Adenosyl-L-homocysteine + H+ + Menaquinone 8  (cytosol)
   Genes: WP_054967291.1

18. Undecaprenyl diphosphate synthase, EC 2.5.1, 2.5.1.31, 2.5.1.
   Farnesyl diphosphate + 8 Isopentenyl diphosphate -> 8 Diphosphate + Undecaprenyl diphosphate  (cytosol)
   Genes: WP_054971386.1

19. Isopentenyl-diphosphate D-isomerase, EC 5.3.3.2
   Isopentenyl diphosphate <-> Dimethylallyl diphosphate  (cytosol)
   Genes: WP_083486566.1

20. 1-hydroxy-2-methyl-2-(E)-butenyl 4-diphosphate reductase (ipdp), EC 1.17.1.2
   H+ + 1-hydroxy-2-methyl-2-(E)-butenyl 4-diphosphate + NADH -> H2O + Isopentenyl diphosphate + NAD+  (cytosol)
   Genes: WP_054969293.1 or WP_054969429.1

21. Pyridoxine 5'-phosphate synthase
   1-deoxy-D-xylulose 5-phosphate + NAD+ + O-Phospho-4-hydroxy-L-threonine -> CO2 + H+ + 2 H2O + NADH + Pyridoxine 5'-phosphate + Phosphate  (cytosol)
   Genes: WP_054968069.1

22. Pyridoxine 5'-phosphate oxidase, EC 1.4.3.5
   O2 + Pyridoxine 5'-phosphate -> Hydrogen peroxide + Pyridoxal 5'-phosphate  (cytosol)
   Genes: WP_054967936.1

23. D-alanine transaminase
   D-Alanine + Pyridoxal 5'-phosphate -> Pyridoxamine 5'-phosphate + Pyruvate  (cytosol)
   Genes: WP_054969816.1

24. Hypothetical enyme, EC 3.1.3.74
   H2O + Pyridoxamine 5'-phosphate -> Phosphate + Pyridoxamine  (cytosol)
   Genes: WP_054969204.1

25. Pyridoxamine kinase, EC 2.7.1.35
   ATP + Pyridoxamine -> ADP + H+ + Pyridoxamine 5'-phosphate  (cytosol)

26. Pyridoxamine 5'-phosphate oxidase, EC 1.4.3.5
   H2O + O2 + Pyridoxamine 5'-phosphate -> Hydrogen peroxide + Ammonium + Pyridoxal 5'-phosphate  (cytosol)
   Genes: WP_054967936.1

27. Alanine transaminase
   L-Alanine + Pyridoxal 5'-phosphate -> Pyridoxamine 5'-phosphate + Pyruvate  (cytosol)
   Genes: WP_054969816.1

28. Pyridoxal 5-phosphate phosphatase, EC 3.1.3.74
   H2O + Pyridoxal 5'-phosphate -> Phosphate + Pyridoxal  (cytosol)
   Genes: WP_054969026.1 or WP_054969204.1

29. Pyridoxal kinase, EC 2.7.1.35
   ATP + Pyridoxal -> ADP + H+ + Pyridoxal 5'-phosphate  (cytosol)

30. Pyridoxine 5-phosphate phosphatase, EC 3.1.3.74
   H2O + Pyridoxine 5'-phosphate -> Phosphate + Pyridoxine  (cytosol)
   Genes: WP_054969026.1 or WP_054969204.1

31. Thiazole phosphate synthesis
   ATP + L-Cysteine + 1-deoxy-D-xylulose 5-phosphate + L-Tyrosine -> 4-Methyl-5-(2-phosphoethyl)-thiazole + L-Alanine + AMP + CO2 + H+ + H2O + Diphosphate + 4-Hydroxy-benzyl alcohol  (cytosol)
   Genes: WP_054971267.1 or (WP_054967642.1 and WP_054971296.1)

32. Thiamine-phosphate diphosphorylase, EC 2.5.1.3
   2-Methyl-4-amino-5-hydroxymethylpyrimidine diphosphate + 4-Methyl-5-(2-phosphoethyl)-thiazole + H+ -> Diphosphate + Thiamin monophosphate  (cytosol)
   Genes: WP_054971243.1 or WP_054971262.1 or WP_054971263.1

33. Thiamine-phosphate kinase, EC 2.7.4.16
   ATP + Thiamin monophosphate -> ADP + Thiamine diphosphate  (cytosol)
   Genes: WP_054967950.1

34. Thiamin pyrophosphatase, EC 3.6.1.15
   H2O + Thiamine diphosphate -> H+ + Phosphate + Thiamin monophosphate  (cytosol)
   Genes: WP_054967193.1

35. Acidphosphatase, EC 3.1.3.2
   2 H2O + Thiamine diphosphate -> H+ + 2 Phosphate + Thiamin  (cytosol)

36. Thiazole phosphate synthesis
   ATP + Dehydroglycine + 1-deoxy-D-xylulose 5-phosphate + H+ + IscS with bound sulfur + NADPH -> 4-Methyl-5-(2-phosphoethyl)-thiazole + AMP + CO2 + 2 H2O + IscS sulfur acceptor protein + NADP+ + Diphosphate  (cytosol)
   Genes: WP_054968629.1 and WP_054971262.1 and WP_054971266.1 and WP_083486329.1

37. ISC Cysteine desulfuration
   L-Cysteine + IscS sulfur acceptor protein -> L-Alanine + IscS with bound sulfur  (cytosol)
   Genes: WP_054967641.1 or WP_054968629.1

38. Aspartate 1-decarboxylase, EC 4.1.1.15
   L-Aspartate + H+ -> Beta-Alanine + CO2  (cytosol)
   Genes: WP_054968345.1 or WP_054968663.1

39. Pantothenate synthase, EC 6.3.2.1
   Beta-Alanine + ATP + (R)-Pantoate -> AMP + H+ + (R)-Pantothenate + Diphosphate  (cytosol)
   Genes: WP_054971083.1 or WP_083486239.1

40. Pantothenate kinase, EC 2.7.1.33
   ATP + (R)-Pantothenate -> D-4'-Phosphopantothenate + ADP + H+  (cytosol)
   Genes: WP_054969468.1 or WP_054970788.1 or WP_054971082.1

41. Phosphopantothenate-cysteine ligase, EC 6.3.2.5
   D-4'-Phosphopantothenate + CTP + L-Cysteine -> N-((R)-4-Phosphopantothenoyl)-L-cysteine + CMP + H+ + Diphosphate  (cytosol)
   Genes: WP_054967686.1

42. Phosphopantothenoylcysteine decarboxylase, EC 4.1.1.36
   N-((R)-4-Phosphopantothenoyl)-L-cysteine + H+ -> CO2 + Pantetheine 4'-phosphate  (cytosol)
   Genes: WP_054967686.1

43. Pantetheine-phosphate adenylyltransferase, EC 2.7.7.3
   ATP + H+ + Pantetheine 4'-phosphate -> Dephospho-CoA + Diphosphate  (cytosol)
   Genes: WP_054967705.1

44. Dephospho-CoA kinase, EC 2.7.1.24
   ATP + Dephospho-CoA -> ADP + CoA + H+  (cytosol)
   Genes: WP_054967155.1

45. 3,4-Dihydroxy-2-butanone-4-phosphate synthase, EC 4.1.99.12
   D-Ribulose 5-phosphate -> 3,4-dihydroxy-2-butanone 4-phosphate + Formate + H+  (cytosol)
   Genes: WP_083486488.1

46. Riboflavin synthase, EC 2.5.1.78
   4-(1-D-Ribitylamino)-5-aminouracil + 3,4-dihydroxy-2-butanone 4-phosphate -> 6,7-Dimethyl-8-(1-D-ribityl)lumazine + 2 H2O + Phosphate  (cytosol)
   Genes: WP_054970807.1 or (WP_054970805.1 and WP_054970807.1)

47. Riboflavin synthase, EC 2.5.1.9
   2 6,7-Dimethyl-8-(1-D-ribityl)lumazine -> 4-(1-D-Ribitylamino)-5-aminouracil + Riboflavin  (cytosol)
   Genes: WP_054970807.1 or (WP_054970805.1 and WP_054970807.1)

48. Riboflavin kinase, EC 2.7.1.26
   ATP + Riboflavin -> ADP + FMN + H+  (cytosol)
   Genes: WP_054971445.1

49. FMN adenylyltransferase, EC 2.7.7.2
   ATP + FMN + H+ -> FAD + Diphosphate  (cytosol)
   Genes: WP_054971445.1

50. FMN reductase, EC 1.5.1.42
   FMN + H+ + NADH -> Reduced FMN + NAD+  (cytosol)
   Genes: WP_054970564.1 or WP_083486200.1

51. FMN reductase, EC 1.5.1.39
   FMN + H+ + NADPH -> Reduced FMN + NADP+  (cytosol)
   Genes: WP_083486200.1

52. Erythrose 4-phosphate dehydrogenase, EC 1.2.1.72
   D-Erythrose 4-phosphate + H2O + NAD+ <-> 4-Phospho-D-erythronate + 2 H+ + NADH  (cytosol)
   Genes: WP_054967391.1

53. Erythronate 4-phosphate (4per) dehydrogenase, EC 1.1.1.290
   4-Phospho-D-erythronate + NAD+ <-> H+ + NADH + 2-Oxo-3-hydroxy-4-phosphobutanoate  (cytosol)
   Genes: WP_054967807.1

54. O-Phospho-4-hydroxy-L-threonine:2-oxoglutarate aminotransferase, EC 2.6.1.52
   L-Glutamate + 2-Oxo-3-hydroxy-4-phosphobutanoate <-> 2-Oxoglutarate + O-Phospho-4-hydroxy-L-threonine  (cytosol)

55. FAD reductase, EC 1.5.1.45
   FAD + H+ + NADH -> FADH2 + NAD+  (cytosol)
   Genes: WP_054969216.1

56. GDP diphosphokinase, EC 2.7.6.5
   ATP + GDP -> AMP + H+ + Guanosine 3',5'-bis(diphosphate)  (cytosol)
   Genes: WP_054967558.1

57. Guanosine-3',5'-bis(diphosphate) 3'-diphosphatase, EC 3.1.7.2
   H2O + Guanosine 3',5'-bis(diphosphate) -> GDP + Diphosphate  (cytosol)
   Genes: WP_054967558.1

58. GTP cyclohydrolase I, EC 3.5.4.16
   GTP + H2O -> 2-Amino-4-hydroxy-6-(erythro-1,2,3-trihydroxypropyl)dihydropteridine triphosphate + Formate + H+  (cytosol)
   Genes: WP_054968664.1 or WP_054969574.1 or WP_083486401.1

59. Dihydroneopterin triphosphate pyrophosphatase, EC 3.6.1.67
   2-Amino-4-hydroxy-6-(erythro-1,2,3-trihydroxypropyl)dihydropteridine triphosphate + H2O -> Dihydroneopterin monophosphate + H+ + Diphosphate  (cytosol)
   Genes: WP_054971609.1 or WP_083486157.1 or WP_083486234.1

60. Dihydroneopterin monophosphate dephosphorylase, EC 3.6.1.-
   Dihydroneopterin monophosphate + H2O -> Dihydroneopterin + Phosphate  (cytosol)
   Genes: WP_054967919.1 or WP_083486157.1 or WP_083486234.1

61. Dihydroneopterin aldolase reversible, EC 4.1.2.25
   Dihydroneopterin <-> 6-hydroxymethyl dihydropterin + Glycolaldehyde  (cytosol)
   Genes: WP_054970118.1

62. 6-hydroxymethyl-dihydropterin pyrophosphokinase, EC 2.7.6.3
   6-hydroxymethyl dihydropterin + ATP -> 6-hydroxymethyl-dihydropterin pyrophosphate + AMP + H+  (cytosol)
   Genes: WP_054969465.1

63. GTP cyclohydrolase II (25drapp), EC 3.5.4.25
   GTP + 3 H2O -> 2,5-Diamino-6-(ribosylamino)-4-(3H)-pyrimidinone 5'-phosphate + Formate + 2 H+ + Diphosphate  (cytosol)
   Genes: WP_083486488.1

64. Diaminohydroxyphosphoribosylaminopryrimidine deaminase (25drapp), EC 3.5.4.26
   2,5-Diamino-6-(ribosylamino)-4-(3H)-pyrimidinone 5'-phosphate + H+ + H2O -> 5-Amino-6-(5'-phosphoribosylamino)uracil + Ammonium  (cytosol)
   Genes: WP_054970804.1

65. 5-amino-6-(5-phosphoribosylamino)uracil reductase, EC 1.1.1.193
   5-Amino-6-(5'-phosphoribosylamino)uracil + H+ + NADPH -> 5-Amino-6-(5'-phosphoribitylamino)uracil + NADP+  (cytosol)
   Genes: WP_054970804.1

66. Pyrimidine phosphatase, EC 3.1.3.-
   5-Amino-6-(5'-phosphoribitylamino)uracil + H2O -> 4-(1-D-Ribitylamino)-5-aminouracil + Phosphate  (cytosol)

67. GTP diphosphokinase, EC 2.7.6.5
   ATP + GTP -> AMP + Guanosine 3'-diphosphate 5'-triphosphate + H+  (cytosol)
   Genes: WP_054967558.1 or WP_083486456.1

68. Guanosine 3'-diphosphate 5'-triphosphate 3'-diphosphatase, EC 3.1.7.2
   Guanosine 3'-diphosphate 5'-triphosphate + H2O -> GTP + Diphosphate  (cytosol)
   Genes: WP_054967558.1

69. Hydroxyethylthiazole kinase, EC 2.7.1.50
   4-Methyl-5-(2-hydroxyethyl)-thiazole + ATP -> 4-Methyl-5-(2-phosphoethyl)-thiazole + ADP + H+  (cytosol)
   Genes: WP_054971242.1

70. Hydroxymethylpyrimidine kinase (ATP), EC 2.7.1.49
   4-Amino-5-hydroxymethyl-2-methylpyrimidine + ATP -> 4-Amino-2-methyl-5-phosphomethylpyrimidine + ADP + H+  (cytosol)
   Genes: WP_054971241.1 or WP_054971263.1

71. Phosphomethylpyrimidine kinase, EC 2.7.4.7
   4-Amino-2-methyl-5-phosphomethylpyrimidine + ATP -> 2-Methyl-4-amino-5-hydroxymethylpyrimidine diphosphate + ADP  (cytosol)
   Genes: WP_054971241.1 or WP_054971263.1

72. 2-Methyl-4-amino-5-hydroxymethylpyrimidine diphosphatase
   2-Methyl-4-amino-5-hydroxymethylpyrimidine diphosphate + H2O -> 4-Amino-2-methyl-5-phosphomethylpyrimidine + H+ + Phosphate  (cytosol)
   Genes: WP_054967193.1

73. Isochorismate synthase, EC 5.4.4.2
   Chorismate <-> Isochorismate  (cytosol)
   Genes: WP_083486180.1

74. 3-methyl-2-oxobutanoate hydroxymethyltransferase, EC 2.1.2.11
   3-Methyl-2-oxobutanoate + H2O + 5,10-Methylenetetrahydrofolate -> 2-Dehydropantoate + 5,6,7,8-Tetrahydrofolate  (cytosol)
   Genes: WP_054971084.1

75. 2-dehydropantoate 2-reductase, EC 1.1.1.169
   2-Dehydropantoate + H+ + NADPH -> NADP+ + (R)-Pantoate  (cytosol)
   Genes: WP_054967355.1 or WP_054967369.1

76. NAD diphosphatase, EC 3.6.1.9
   H2O + NAD+ -> AMP + 2 H+ + NMN  (cytosol)
   Genes: WP_054967529.1

77. Nicotinamide-nucleotide adenylyltransferase, EC 2.7.7.18
   ATP + H+ + NMN -> NAD+ + Diphosphate  (cytosol)
   Genes: WP_054971595.1

78. NAD kinase, EC 2.7.1.23
   ATP + NAD+ -> ADP + H+ + NADP+  (cytosol)
   Genes: WP_054969698.1

79. NAD synthase (nh3), EC 6.3.1.5
   ATP + Deamino-NAD+ + Ammonium -> AMP + H+ + NAD+ + Diphosphate  (cytosol)
   Genes: WP_054970621.1 and WP_054970622.1

80. Nicotinamidase, EC 3.5.1.19
   H2O + Nicotinamide -> Nicotinate + Ammonium  (cytosol)
   Genes: WP_054968568.1 or WP_054969874.1

81. Ribosylnicotinamide kinase, EC 2.7.1.22
   ATP + N Ribosylnicotinamide C11H15N2O5 -> ADP + H+ + NMN  (cytosol)
   Genes: WP_054969950.1

82. O-succinylbenzoate-CoA synthase, EC 4.2.1.113
   2-Succinyl-6-hydroxy-2,4-cyclohexadiene-1-carboxylate -> H2O + O-Succinylbenzoate  (cytosol)
   Genes: WP_083485924.1

83. O-succinylbenzoate-CoA ligase, EC 6.2.1.26
   ATP + CoA + O-Succinylbenzoate -> AMP + Diphosphate + O-Succinylbenzoyl-CoA  (cytosol)
   Genes: WP_083486181.1

84. Naphthoate synthase, EC 4.1.3.36
   O-Succinylbenzoyl-CoA -> CoA + 1,4-Dihydroxy-2-naphthoate  (cytosol)
   Genes: WP_054969224.1

85. Tyrosine lyase, EC 4.1.99.19
   S-Adenosyl-L-methionine + NADPH + L-Tyrosine -> P-Cresol + 5'-Deoxyadenosine + Dehydroglycine + H+ + L-Methionine + NADP+  (cytosol)
   Genes: WP_054971267.1

86. 5'-deoxyadenosine nuclosidase
   5'-Deoxyadenosine + H2O -> 5'-deoxyribose + Adenine  (cytosol)
   Genes: WP_054969628.1

87. Coproporphyrinogen oxidase (O2 required), EC 1.3.3.3
   Coproporphyrinogen III + 2 H+ + O2 -> 2 CO2 + 2 H2O + Protoporphyrinogen IX  (cytosol)
   Genes: WP_054971614.1

88. Protoporphyrinogen oxidase (aerobic), EC 1.3.3.4
   1.5 O2 + Protoporphyrinogen IX -> 3 H2O + Protoporphyrin  (cytosol)
   Genes: WP_083485975.1 or WP_083486343.1

89. Ferrochelatase, EC 4.99.1.1
   Fe2+ + Protoporphyrin -> 2 H+ + Protoheme  (cytosol)

90. Iron-sulfur cluster damage (peroxide, spontaneous)
   2 [4Fe-4S] iron-sulfur cluster + 2 H+ + Hydrogen peroxide -> 2 [3Fe-4S] damaged iron-sulfur cluster + 2 Fe3+ + 2 H2O  (cytosol)
   Genes: none (spontaneous)

91. Iron-sulfur cluster repair
   [3Fe-4S] damaged iron-sulfur cluster + Fe2+ -> [4Fe-4S] iron-sulfur cluster  (cytosol)
   Genes: WP_054969246.1

92. Glutamate-1-semialdehyde aminotransferase, EC 5.4.3.8
   L-Glutamate 1-semialdehyde <-> 5-Amino-4-oxopentanoate  (cytosol)
   Genes: WP_054968635.1 or WP_054969720.1

93. Porphobilinogen synthase, EC 4.2.1.24
   2 5-Amino-4-oxopentanoate -> H+ + 2 H2O + Porphobilinogen  (cytosol)
   Genes: WP_054969644.1

94. Hydroxymethylbilane synthase, EC 4.3.1.8
   H2O + 4 Porphobilinogen -> Hydroxymethylbilane + 4 Ammonium  (cytosol)
   Genes: WP_083486271.1

95. Uroporphyrinogen-III synthase, EC 4.2.1.75
   Hydroxymethylbilane -> H2O + Uroporphyrinogen III  (cytosol)
   Genes: WP_054971117.1

96. Uroporphyrinogen methyltransferase, EC 2.1.1.107
   2 S-Adenosyl-L-methionine + Uroporphyrinogen III -> 2 S-Adenosyl-L-homocysteine + Dihydrosirohydrochlorin + H+  (cytosol)
   Genes: WP_054971117.1 or WP_083486535.1

97. Sirohydrochlorin dehydrogenase (NAD), EC 1.3.1.76
   Dihydrosirohydrochlorin + NAD+ -> H+ + NADH + Sirohydrochlorin  (cytosol)
   Genes: WP_083486535.1

98. Sirohydrochlorin ferrochelatase, EC 4.99.1.4
   Fe2+ + Sirohydrochlorin -> 3 H+ + Siroheme  (cytosol)
   Genes: WP_083486535.1

99. Uroporphyrinogen decarboxylase (uroporphyrinogen III), EC 4.1.1.37
   4 H+ + Uroporphyrinogen III -> 4 CO2 + Coproporphyrinogen III  (cytosol)
   Genes: WP_054970708.1

100. Glutamyl-tRNA reductase, EC 1.2.1.70
   L-Glutamyl-tRNA(Glu) + H+ + NADPH -> L-Glutamate 1-semialdehyde + NADP+ + TRNA (Glu)  (cytosol)
   Genes: WP_054969640.1

101. Glutamyl-tRNA synthetase, EC 6.1.1.24
   ATP + L-Glutamate + TRNA (Glu) -> AMP + L-Glutamyl-tRNA(Glu) + Diphosphate  (cytosol)
   Genes: WP_054968817.1 or WP_054969185.1 or WP_054970075.1

Genes: WP_054967193.1, WP_054969628.1, WP_054971603.1, WP_054969816.1, WP_054967291.1, WP_054970804.1, WP_054968345.1, WP_054968663.1, WP_054968371.1, WP_054971614.1, WP_083486488.1, WP_083485961.1, WP_083486272.1, WP_054970118.1, WP_054969469.1, WP_054969694.1, WP_054969293.1, WP_054969429.1, WP_054967919.1, WP_083486157.1, WP_083486234.1, WP_054971609.1, WP_054967155.1, WP_054967355.1, WP_054967369.1, WP_054971388.1, WP_054969695.1, WP_054967391.1, WP_054969216.1, WP_054969246.1, WP_054971445.1, WP_054970564.1, WP_083486200.1, WP_054968635.1, WP_054969720.1, WP_054967558.1, WP_054969640.1, WP_054968817.1, WP_054969185.1, WP_054970075.1, WP_054968664.1, WP_054969574.1, WP_083486401.1, WP_083486456.1, WP_054969037.1, WP_083486473.1, WP_054971242.1, WP_083486271.1, WP_054971241.1, WP_054971263.1, WP_054969465.1, WP_054969204.1, WP_083486180.1, WP_054967641.1, WP_054968629.1, WP_083486566.1, WP_054969019.1, WP_054968818.1, WP_083486099.1, WP_054971084.1, WP_054967529.1, WP_054969698.1, WP_054970621.1, WP_054970622.1, WP_054971595.1, WP_054968568.1, WP_054969874.1, WP_054969224.1, WP_054971083.1, WP_083486239.1, WP_054967936.1, WP_054968069.1, WP_054969026.1, WP_054967807.1, WP_054969468.1, WP_054970788.1, WP_054971082.1, WP_054969644.1, WP_054967686.1, WP_083485975.1, WP_083486343.1, WP_054967705.1, WP_054970807.1, WP_054970805.1, WP_054969950.1, WP_083486535.1, WP_083486181.1, WP_083485924.1, WP_054971267.1, WP_054967642.1, WP_054971296.1, WP_054971262.1, WP_054971266.1, WP_083486329.1, WP_054967950.1, WP_054971243.1, WP_054971386.1, WP_054971117.1, WP_054970708.1

Subsystem: Cofactor and Prosthetic Group Biosynthesis